Organism: Aspergillus pseudonomiae. Proteins placed by automatic annotation (unreviewed entries).

Member: pyridoxal 5'-phosphate synthase (glutamine hydrolyzing) (EC 4.3.3.6). Genes: BDV37DRAFT_75450 (A0A5N6HJI3)
  aldehydo-D-ribose 5-phosphate + D-glyceraldehyde 3-phosphate + L-glutamine = pyridoxal 5'-phosphate + L-glutamate + phosphate + 3 H2O + H(+) [RHEA:31507]

Pathway: pyridoxal 5'-phosphate biosynthesis (cofactor biosynthesis) in Aspergillus pseudonomiae.
